Homologous recombination - Seriola lalandi dorsalis (Yellowtail amberjack)
KEGG pathway slal03440
Organism: Seriola lalandi dorsalis (Yellowtail amberjack) (Eukaryotes > Animals > Fishes > other Teleostei)
Projected from a reference pathway through KEGG orthologs, so not all of it need apply to this organism.
Class: Genetic Information Processing > Replication and repair

Homologous recombination (HR) is essential for the accurate repair of DNA double-strand breaks (DSBs), potentially lethal lesions. HR takes place in the late S-G2 phase of the cell cycle and involves the generation of a single-stranded region of DNA, followed by strand invasion, formation of a Holliday junction, DNA synthesis using the intact strand as a template, branch migration and resolution. It is investigated that RecA/Rad51 family proteins play a central role. The breast cancer susceptibility protein Brca2 and the RecQ helicase BLM (Bloom syndrome mutated) are tumor suppressors that maintain genome integrity, at least in part, through HR.

[Interactions and regulation (reference wiring, genes placed by orthology)]
  atm phosphorylates brca1.
  brca1 binds brip1, bard1, rbbp8, palb2 and abraxas1.
  brca1 is linked to brca2 (relation type not given).
  rbbp8 binds mre11a.
  brip1 binds topbp1.
  palb2 binds brca2.
  rad50 binds mre11a and rbbp8.
  rad50 is linked to nbn (relation type not given).
  babam1/111672607 [BABAM] binds babam2, brcc3 and abraxas1.
  babam1/111672607 [BABAM] is linked to uimc1 (relation type not given).
  sycp3 inhibits brca2.

[Genes]
  pnpt1 (111645318): polyribonucleotide nucleotidyltransferase 1, mitochondrial [K00962; EC 2.7.7.8]
  cdk1 (111669394): cyclin-dependent kinase 1 [K02087; EC 2.7.11.22, 2.7.11.23]
  cdk2 (111667739): cyclin-dependent kinase 2 [K02206; EC 2.7.11.22]
  mcm5 (111673743): DNA replication licensing factor MCM5 [K02209; EC 5.6.2.3]
  mcm7 (111648313): DNA replication licensing factor MCM7 [K02210; EC 5.6.2.3]
  mcm4 (111653294): DNA replication licensing factor MCM4 isoform X1 [K02212; EC 5.6.2.3]
  chek1 (111666155): serine/threonine-protein kinase Chk1 [K02216; EC 2.7.11.1]
  pold1 (111649081): DNA polymerase delta catalytic subunit [K02327; EC 2.7.7.7]
  pold2 (111644993): DNA polymerase delta subunit 2 [K02328]
  mcm2 (111644284): DNA replication licensing factor MCM2 [K02540; EC 5.6.2.3]
  mcm3 (111661333): DNA replication licensing factor MCM3 [K02541; EC 5.6.2.3]
  mcm6 (111666468): DNA replication licensing factor MCM6 [K02542; EC 5.6.2.3]
  rad1 (111664825): cell cycle checkpoint protein RAD1 [K02830; EC 3.1.11.2]
  ssbp1 (111669102): single-strand DNA-binding protein [K03111]
  top3a (111647576): DNA topoisomerase 3-alpha [K03165; EC 5.6.2.1]
  top3b (111648013): DNA topoisomerase 3-beta-1 isoform X1 [K03165; EC 5.6.2.1]
  pold3 (111668408): DNA polymerase delta subunit 3 isoform X1 [K03504]
  tp53 (111650698): cellular tumor antigen p53-like [K04451]
  rad51 (111648953): DNA repair protein RAD51 [K04482]
  atm (111654570): serine-protein kinase ATM isoform X1 [K04728; EC 2.7.11.1]
  atr (111665869): serine/threonine-protein kinase ATR [K06640; EC 2.7.11.1]
  chek2 (111649055): serine/threonine-protein kinase Chk2 [K06641; EC 2.7.11.1]
  rad17 (111648009): cell cycle checkpoint protein [K06662]
  rpa1 (111653873): replication protein A 70 kDa DNA-binding subunit-like [K07466]
  rpa1 (111662680): replication protein A 70 kDa DNA-binding subunit isoform X1 [K07466]
  mlh1 (111658989): DNA mismatch repair protein MLH1 [K08734]
  msh6 (111659027): DNA mismatch repair protein MSH6 [K08737]
  brca2 (111653091): breast cancer 2 susceptibility protein [K08775]
  mus81 (111657228): crossover junction endonuclease MUS81 [K08991; EC 3.1.22.-]
  slx4 (111665515): structure-specific endonuclease subunit SLX4 (BTB/POZ domain-containing protein 12) [K10484]
  ube2na (111655333): ubiquitin-conjugating enzyme E2 N [K10580; EC 2.3.2.23]
  ube2nb (111663611): ubiquitin-conjugating enzyme E2 N-like [K10580; EC 2.3.2.23]
  herc2 (111660153): E3 ubiquitin-protein ligase HERC2 isoform X1 [K10595; EC 2.3.2.26]
  brca1 (111657129): breast cancer type 1 susceptibility protein isoform X1 [K10605; EC 2.3.2.27]
  rad18 (111651709): E3 ubiquitin-protein ligase RAD18-like [K10627; EC 2.3.2.27]
  rnf8 (111661386): E3 ubiquitin-protein ligase RNF8 isoform X1 [K10667; EC 2.3.2.27]
  bard1 (111671524): BRCA1-associated RING domain protein 1 [K10683]
  topbp1 (111645792): topoisomerase (DNA) II binding protein 1 [K10728]
  recql4 (111657614): ATP-dependent DNA helicase Q4 isoform X1 [K10730; EC 5.6.2.4]
  rpa2 (111651146): replication factor A2 [K10739]
  111660097: replication factor A2 [K10739]
  rpa3 (111668789): replication factor A3 [K10740]
  dna2 (111645927): DNA replication ATP-dependent helicase\/nuclease DNA2 [K10742; EC 5.6.2.3, 3.1.-.-]
  exo1 (111672949): exonuclease 1 [K10746; EC 3.1.-.-]
  lig1 (111668444): DNA ligase 1 [K10747; EC 6.5.1.1, 6.5.1.6, 6.5.1.7]
  mre11a (111655962): double-strand break repair protein MRE11 [K10865]
  rad50 (111672118): DNA repair protein RAD50 [K10866; EC 3.6.-.-]
  nbn (111650915): nibrin [K10867]
  rad51c (111654953): RAD51-like protein 2 [K10870]
  rad51d (111673210): RAD51-like protein 3 [K10871]
  rad52 (111671228): DNA repair and recombination protein RAD52 [K10873]
  rad54l (111671578): DNA repair and recombination protein RAD54 and RAD54-like protein [K10875; EC 5.6.2.-]
  rad54b (111650871): DNA repair and recombination protein RAD54B [K10877; EC 5.6.2.-]
  111651181: DNA repair protein XRCC2-like [K10879]
  xrcc3 (111645962): DNA-repair protein XRCC3 [K10880]
  fancm (111649835): fanconi anemia group M protein [K10896]
  palb2 (111672947): partner and localizer of BRCA2 [K10897]
  blm (111667066): Bloom syndrome protein isoform X1 [K10901; EC 5.6.2.4]
  recql5 (111651083): ATP-dependent DNA helicase Q5 [K10902; EC 5.6.2.4]
  hus1 (111653882): checkpoint protein HUS1 [K10903]
  atrip (111662307): ATR interacting protein [K10905]
  rmi1 (111660899): RecQ-mediated genome instability protein 1 [K10990]
  rad9a (111662800): cell cycle checkpoint control protein RAD9A isoform X1 [K10994; EC 3.1.11.2]
  rtel1 (111658827): regulator of telomere elongation helicase 1 isoform X1 [K11136; EC 5.6.2.3]
  111645195: histone H2A-like [K11251]
  111645287: histone H2A [K11251]
  111649105: histone H2A-like [K11251]
  111649433: late histone H2A.L3 [K11251]
  111652368: histone H2A-like [K11251]
  111652547: histone H2A-like [K11251]
  h2ax1 (111653925): histone H2A-like [K11251]
  h2ax (111653929): histone H2AX-like [K11251]
  h2af1al (111656004): late histone H2A.2.2-like [K11251]
  111656243: histone H2A-like [K11251]
  111657220: histone H2A-like [K11251]
  111659617: histone H2A-like [K11251]
  111659618: histone H2A-like [K11251]
  111659619: histone H2A-like [K11251]
  macroh2a1 (111659963): core histone macro-H2A.1 isoform X1 [K11251]
  h2az2a (111660880): histone H2A.V [K11251]
  111661151: histone H2A-like [K11251]
  111662847: histone H2A-like [K11251]
  111662848: histone H2A-like [K11251]
  111662849: histone H2A-like [K11251]
  111667931: histone H2A.Z [K11251]
  macroh2a2 (111672981): core histone macro-H2A.2 [K11251]
  pds5b (111662673): sister chromatid cohesion protein PDS5 homolog B [K11267]
  pds5a (111664091): sister chromatid cohesion protein PDS5 homolog A isoform X1 [K11267]
  111659613: histone H1-like [K11275]
  111662844: histone H1-like [K11275]
  111662845: histone H1-like [K11275]
  brcc3 (111669344): lys-63-specific deubiquitinase BRCC36 [K11864; EC 3.4.19.-]
  babam2 (111656298): BRCA1-A complex subunit BRE [K12173]
  slx1b (111667932): structure-specific endonuclease subunit SLX1 [K15078; EC 3.6.1.-]
  pif1 (111671133): ATP-dependent DNA helicase PIF1 isoform X1 [K15255; EC 5.6.2.3]
  gen1 (111658315): holliday junction resolvase GEN1/YEN1 [K15338; EC 3.1.-.-]
  brip1 (111665473): Fanconi anemia group J protein [K15362; EC 5.6.2.3]
  rmi2 (111660586): RecQ-mediated genome instability protein 2 [K15365]
  pias4a (111656376): E3 SUMO-protein ligase PIAS4 [K16065; EC 2.3.2.27]
  sycp3 (111649863): synaptonemal complex protein 3 [K19528]
  rbbp8 (111648199): DNA endonuclease RBBP8 [K20773; EC 3.1.-.-]
  abraxas1 (111649138): BRCA1-A complex subunit Abraxas [K20774]
  uimc1 (111656090): BRCA1-A complex subunit RAP80 [K20775]
  babam1 (111654854): BRISC and BRCA1-A complex member 1 [K20776]
  111672607: BRISC and BRCA1-A complex member 1 [K20776]
  rnf168 (111646701): E3 ubiquitin-protein ligase RNF168 [K20779; EC 2.3.2.31]
  mdc1 (111669888): mediator of DNA damage checkpoint protein 1 [K20780]
  tp53bp1 (111656612): TP53-binding protein 1 [K20915]
  nsmce2 (111658034): E3 SUMO-protein ligase NSE2 [K22756; EC 2.3.2.-]
  fignl1 (111669485): fidgetin-like protein 1 [K22766; EC 5.6.2.-]
  smc5 (111670800): structural maintenance of chromosomes protein 5 [K22803]
  spidr (111653271): DNA repair-scaffolding protein [K22806]
  nsmce1 (111652833): non-structural maintenance of chromosomes element 1 homolog [K22817; EC 2.3.2.27]
  ndnl2 (111673372): non-structural maintenance of chromosomes element 3 [K22823]
  nsmce4a (111669429): non-structural maintenance of chromosomes element 4 [K22825]
  zswim7 (111663943): zinc finger SWIM domain-containing protein 7 [K25770]
